Lysine biosynthesis in Scandinavium goeteborgense CCUG 66741

Genome GCF_003935895.2 (Gammaproteobacteria); 10 of 12 orthologous groups present.

- MetL1, Aspartate kinase (COG0527; EC 2.7.2.4): A8O29_RS11610 (WP_125353547.1, 453 aa), A8O29_RS19540 (WP_133460959.1, 820 aa), A8O29_RS21185 (WP_125354575.1, 453 aa), A8O29_RS22005 (WP_159466051.1, 810 aa)
  L-aspartate + ATP = 4-phospho-L-aspartate + ADP
- Asd, Aspartate-semialdehyde dehydrogenase (COG0136; EC 1.2.1.11): A8O29_RS02060 (WP_125355221.1, 368 aa), A8O29_RS06905 (WP_110509183.1, 337 aa)
  L-aspartate 4-semialdehyde + phosphate + NADP(+) = 4-phospho-L-aspartate + NADPH + H(+)
- DapA, 4-hydroxy-tetrahydrodipicolinate synthase (COG0329; EC 4.3.3.7): A8O29_RS03025 (WP_125352497.1, 300 aa), A8O29_RS06410 (WP_125354221.1, 292 aa), A8O29_RS22095 (WP_125353097.1, 297 aa)
  L-aspartate 4-semialdehyde + pyruvate = (2S,4S)-4-hydroxy-2,3,4,5-tetrahydrodipicolinate + H2O + H(+)
- DapB, 4-hydroxy-tetrahydrodipicolinate reductase (COG0289; EC 1.17.1.8): A8O29_RS19415 (WP_174081399.1, 273 aa)
  (1) (S)-2,3,4,5-tetrahydrodipicolinate + NAD(+) + H2O = (2S,4S)-4-hydroxy-2,3,4,5-tetrahydrodipicolinate + NADH + H(+). (2) (S)-2,3,4,5-tetrahydrodipicolinate + NADP(+) + H2O = (2S,4S)-4-hydroxy-2,3,4,5-tetrahydrodipicolinate + NADPH + H(+)
- DapD, Tetrahydrodipicolinate N-succinyltransferase (COG2171; EC 2.3.1.117): A8O29_RS18775 (WP_125352683.1, 274 aa)
  (S)-2,3,4,5-tetrahydrodipicolinate + succinyl-CoA + H2O = (S)-2-succinylamino-6-oxoheptanedioate + CoA
- AbgB, N-acetyldiaminopimelate deacetylase (COG1473; EC 3.5.1.47): A8O29_RS11880 (WP_125352330.1, 373 aa), A8O29_RS12945 (WP_125353899.1, 389 aa)
  N-acetyl-(2S,6S)-2,6-diaminopimelate + H2O = (2S,6S)-2,6-diaminopimelate + acetate
- DapF, Diaminopimelate epimerase (COG0253; EC 5.1.1.7): A8O29_RS21670 (WP_125353396.1, 274 aa)
  (2S,6S)-2,6-diaminopimelate = meso-2,6-diaminopimelate
- LysA, Diaminopimelate decarboxylase (COG0019; EC 4.1.1.20): A8O29_RS04715 (WP_125354908.1, 420 aa)
  meso-2,6-diaminopimelate + H(+) = L-lysine + CO2
- ARO8, 2-aminoadipate aminotransferase (COG1167; EC 2.6.1.39): A8O29_RS01945 (WP_125354962.1, 489 aa), A8O29_RS05335 (WP_174081226.1, 450 aa), A8O29_RS11515 (WP_125353532.1, 394 aa), A8O29_RS12080 (WP_110508768.1, 471 aa), A8O29_RS17605 (WP_125355551.1, 486 aa), A8O29_RS17670 (WP_125355529.1, 476 aa), A8O29_RS19865 (WP_125355116.1, 470 aa)
  L-2-aminoadipate + 2-oxoglutarate = 2-oxoadipate + L-glutamate
- LysX, LysW-2-aminoadipate ligase (COG0189; EC 6.3.2.43): A8O29_RS04310 (WP_125352854.1, 315 aa), A8O29_RS15315 (WP_125353842.1, 300 aa)
  [amino-group carrier protein]-C-terminal-L-glutamate + L-2-aminoadipate + ATP = [amino-group carrier protein]-C-terminal-N-(1,4-dicarboxybutan-1-yl)-L-glutamine + ADP + phosphate + H(+)
Not found in this genome: Lys2b (COG3320), Saccharopine reductase (COG1748)
